Organism: Solanum tuberosum
Source: MapMan bin assignment (Mercator4 v7, UniTato)

Genes assigned to this bin (3):
- Soltu.DM.02G024190
- Soltu.DM.06G020050
- Soltu.DM.11G011390

MapMan bin: 29 > 4 > 2 > 1
Identifier: 29.4.2.1
Parent bin: 29 > 4 > 2
